Pathway: Polyketide sugar unit biosynthesis - Hoyosella subflava
KEGG pathway asd00523
Organism: Hoyosella subflava (Prokaryotes > Bacteria > Actinomycetota > Hoyosella)
Derived from the reference map by orthology, which does not show that the pathway is active here.
Class: Metabolism > Metabolism of terpenoids and polyketides

dTDP-L-Rha biosynthesis, Glc-1P => dTDP-L-Rha (module M00793, complete in this genome):
(1) D-Glucose 1-phosphate => dTDP-glucose. dTTP + D-Glucose 1-phosphate <=> Diphosphate + dTDP-glucose (R02328, EC 2.7.7.24). Catalysed by glucose-1-phosphate thymidylyltransferase: rmlA (AS9A_0124).
(2) dTDP-glucose => dTDP-4-oxo-6-deoxy-D-glucose. dTDP-glucose <=> dTDP-4-oxo-6-deoxy-D-glucose + H2O (R06513, EC 4.2.1.46). Catalysed by dTDP-glucose 4,6-dehydratase: AS9A_0132.
(3) dTDP-4-oxo-6-deoxy-D-glucose <=> dTDP-4-dehydro-beta-L-rhamnose (R06514, EC 5.1.3.13). Catalysed by dTDP-4-dehydrorhamnose 3,5-epimerase: rmlC (AS9A_0123).
(4) dTDP-4-dehydro-beta-L-rhamnose => dTDP-L-rhamnose. dTDP-L-rhamnose + NADP+ <=> dTDP-4-dehydro-beta-L-rhamnose + NADPH + H+ (R02777, EC 1.1.1.133). Catalysed by dTDP-4-dehydrorhamnose reductase: rmlD (AS9A_3815).

Compounds on the reference map, across all species:
D-Glucose 1-phosphate; dTDP-4-dehydro-beta-L-rhamnose; dTDP-glucose; dTDP-6-deoxy-beta-L-talose; dTDP-L-rhamnose; dTDP-4-amino-4,6-dideoxy-D-glucose; dTDP-D-glucuronate; dTDP-3,4-dioxo-2,6-dideoxy-D-glucose; dTDP-D-fucose; dTDP-4-dimethylamino-4,6-dideoxy-5-C-methyl-D-allose; dTDP-4-oxo-5-C-methyl-L-rhamnose; dTDP-4-amino-4,6-dideoxy-5-C-methyl-D-allose; dTDP-4-oxo-6-deoxy-D-glucose; dTDP-3-oxo-6-deoxy-D-glucose; dTDP-3-oxo-4,6-dideoxy-D-glucose; dTDP-3-amino-3,4,6-trideoxy-D-glucose; dTDP-D-desosamine; dTDP-6-deoxy-D-allose; dTDP-3-methyl-4-oxo-2,6-dideoxy-L-allose; dTDP-L-mycarose; Maltol; dTDP-L-megosamine; dTDP-L-olivose; dTDP-L-oleandrose; dTDP-4-oxo-2,6-dideoxy-D-glucose; dTDP-3-amino-3,6-dideoxy-D-glucose; dTDP-4-oxo-6-deoxy-D-allose; dTDP-4-oxo-2,6-dideoxy-L-mannose; dTDP-4-oxo-2,6-dideoxy-D-allose; dTDP-D-mycaminose; dTDP-3-amino-2,3,6-trideoxy-4-keto-D-glucose; dTDP-5-dimethyl-L-lyxose; dTDP-3-oxo-2,6-dideoxy-D-glucose; dTDP-2,6-dideoxy-D-kanosamine; dTDP-D-angolosamine; dTDP-4-oxo-2,3,6-trideoxy-D-glucose; dTDP-4-amino-2,3,4,6-tetradeoxy-D-glucose; dTDP-D-forosamine; dTDP-3-methyl-4-oxo-2,6-dideoxy-D-glucose; dTDP-3-amino-3,6-dideoxy-alpha-D-galactopyranose; dTDP-3-dimethylamino-3,6-dideoxy-alpha-D-galactopyranose; dTDP-3-dehydro-6-deoxy-alpha-D-galactopyranose; dTDP-3-acetamido-3,6-dideoxy-alpha-D-galactopyranose; dTDP-alpha-D-fucofuranose; dTDP-3-O-methyl-4-oxo-2,6-dideoxy-L-mannose; dTDP-3-N,N-dimethylamino-2,3,6-trideoxy-4-keto-D-glucose; dTDP-3-N,N-dimethylamino-4-oxo-2,3,6-trideoxy-L-allose; dTDP-4-hydroxyamino-4,6-dideoxy-alpha-D-glucose; dTDP-4-deoxy-4-thio-alpha-D-digitoxose; dTDP-3-O-methyl-beta-L-rhamnose; dTDP-4-oxo-alpha-D-xylose; dTDP-4-oxo-2-deoxy-alpha-D-pentos-2-ene; dTDP-4-oxo-2-deoxy-beta-L-xylose; dTDP-4-amino-2,4-dideoxy-beta-L-xylose; dTDP-4-methylamino-2,4-dideoxy-beta-L-xylose; dTDP-4-ethylamino-3-O-methyl-2,4-dideoxy-L-threo-pentopyranose; dTDP-3-methyl-4-oxo-alpha-D-ribopyranose; dTDP-madurosamine

Modules complete in this genome:
  dTDP-L-Rha biosynthesis, Glc-1P => dTDP-L-Rha (M00793)

Related pathways:
  Novobiocin biosynthesis; Amino sugar and nucleotide sugar metabolism; Streptomycin biosynthesis; Biosynthesis of enediyne antibiotics
